Organism: Actinopolyspora xinjiangensis. Proteins placed by automatic annotation (unreviewed entries).

Member: 3-hydroxyacyl-CoA dehydrogenase (EC 1.1.1.35). Genes: SAMN04487905_105130 (A0A1H0TLG5), SAMN04487905_107148 (A0A1H0UTY4)
  a (3S)-3-hydroxyacyl-CoA + NAD(+) = a 3-oxoacyl-CoA + NADH + H(+) [RHEA:22432]

Pathway: fatty acid beta-oxidation (lipid metabolism) in Actinopolyspora xinjiangensis.
